Pathway: Photosynthesis - antenna proteins - Theobroma cacao (cacao)
KEGG pathway tcc00196
Organism: Theobroma cacao (cacao) (Eukaryotes > Plants > Eudicots > Mallow family)
The steps and any description are KEGG's general ones. This genome's genes are matched to them by orthology.
Class: Metabolism > Energy metabolism

The chlorophyll-binding subunits of photosystems I and II are internal antenna light-harvesting proteins of oxygenic photosynthesis. The antenna proteins that exist in phycobilisomes in cyanobacteria and light-harvesting chlorophyll protein complexes in green plants act as peripheral antenna systems, enabling more efficient absorption of light energy.

## Genes
- LHCA1 (18586375): chlorophyll a-b binding protein 6, chloroplastic [K08907]
- LHCA6 (18588251): photosystem I chlorophyll a/b-binding protein 6, chloroplastic [K08908]
- LHCA2 (18609005): chlorophyll a-b binding protein, chloroplastic [K08908]
- LHCA3 (18612555): photosystem I chlorophyll a/b-binding protein 3-1, chloroplastic [K08909]
- LHCA4 (18604719): chlorophyll a-b binding protein 4, chloroplastic [K08910]
- LHCA5 (18591203): photosystem I chlorophyll a/b-binding protein 5, chloroplastic [K08911]
- 18596541: chlorophyll a-b binding protein of LHCII type 1 [K08912]
- 18596543: chlorophyll a-b binding protein of LHCII type 1 [K08912]
- 18612444: chlorophyll a-b binding protein 151, chloroplastic [K08913]
- LHCB3 (18593817): chlorophyll a-b binding protein 3, chloroplastic [K08914]
- LHCB4.3 (18585889): chlorophyll a-b binding protein CP29.3, chloroplastic [K08915]
- LHCB4.1 (18597555): chlorophyll a-b binding protein CP29.1, chloroplastic [K08915]
- LHCB5 (18592787): chlorophyll a-b binding protein CP26, chloroplastic [K08916]
- LHCB6 (18608325): chlorophyll a-b binding protein CP24 10A, chloroplastic [K08917]
- 18598980: chlorophyll a-b binding protein of LHCII type 1 [K14172]

## Related pathways
- Photosynthesis
